Methionine biosynthesis in Serpentinimonas raichei A1

Genome GCF_000828895.1 (Betaproteobacteria); 8 of 10 orthologous groups present.

- ThrA, Homoserine dehydrogenase (COG0460; EC 1.1.1.3): SRAA_RS03805 (WP_045533230.1, 436 aa)
  (1) L-homoserine + NAD(+) = L-aspartate 4-semialdehyde + NADH + H(+). (2) L-homoserine + NADP(+) = L-aspartate 4-semialdehyde + NADPH + H(+)
- MetC, Cystathionine gamma-synthase (COG0626; EC 2.5.1.48): SRAA_RS03380 (WP_045530986.1, 415 aa), SRAA_RS07395 (WP_045531812.1, 410 aa)
  O-succinyl-L-homoserine + L-cysteine = L,L-cystathionine + succinate + H(+)
- MET2, Homoserine O-acetyltransferase (COG2021; EC 2.3.1.31): SRAA_RS09260 (WP_045532312.1, 423 aa)
  L-homoserine + acetyl-CoA = O-acetyl-L-homoserine + CoA
- MET17, O-acetylhomoserine sulfhydrylase (COG2873; EC 2.5.1.49): SRAA_RS04510 (WP_045533269.1, 433 aa)
  O-acetyl-L-homoserine + methanethiol = L-methionine + acetate + H(+)
- MetE, Methionine synthase II (cobalamin-independent) (COG0620; EC 2.1.1.14): SRAA_RS05390 (WP_045531355.1, 767 aa)
  5-methyltetrahydropteroyltri-L-glutamate + L-homocysteine = tetrahydropteroyltri-L-glutamate + L-methionine
- MetH1, Methionine synthase I (cobalamin-dependent), methyltransferase domain (COG0646; EC 2.1.1.13): SRAA_RS11880 (WP_231849292.1, 350 aa)
  (6S)-5-methyl-5,6,7,8-tetrahydrofolate + L-homocysteine = (6S)-5,6,7,8-tetrahydrofolate + L-methionine
- MetH2, Methionine synthase I, cobalamin-binding domain (COG1410; EC 2.1.1.13): SRAA_RS09820 (WP_268747373.1, 915 aa)
  (6S)-5-methyl-5,6,7,8-tetrahydrofolate + L-homocysteine = (6S)-5,6,7,8-tetrahydrofolate + L-methionine
- MetK, S-adenosylmethionine synthetase (COG0192; EC 2.5.1.6): SRAA_RS01255 (WP_045530518.1, 393 aa)
  L-methionine + ATP + H2O = S-adenosyl-L-methionine + phosphate + diphosphate
Not found in this genome: MetA (COG1897), MetK2 (COG1812)
